Ubiquinone biosynthesis in Allobosea lathyri

Class: Cofactor biosynthesis. Proteins placed by automatic annotation (unreviewed entries).

Member: 4-hydroxybenzoate polyprenyltransferase (EC 2.5.1.39). Genes: ubiA (SAMN04488115_101551, A0A1H5T735)
  all-trans-octaprenyl diphosphate + 4-hydroxybenzoate = 4-hydroxy-3-(all-trans-octaprenyl)benzoate + diphosphate [RHEA:27782]
Member: 2-methoxy-6-polyprenyl-1,4-benzoquinol methylase (EC 2.1.1.201); demethylmenaquinone methyltransferase (EC 2.1.1.163). Genes: ubiE (SAMN04488115_105257, A0A1H6A7G6)
  a 2-methoxy-6-(all-trans-polyprenyl)benzene-1,4-diol + S-adenosyl-L-methionine = a 5-methoxy-2-methyl-3-(all-trans-polyprenyl)benzene-1,4-diol + S-adenosyl-L-homocysteine + H(+) [RHEA:28286]
  a 2-demethylmenaquinol + S-adenosyl-L-methionine = a menaquinol + S-adenosyl-L-homocysteine + H(+) [RHEA:42640]
Member: 3-demethylubiquinol 3-O-methyltransferase (EC 2.1.1.64); 2-polyprenyl-6-hydroxyphenol methylase (EC 2.1.1.222). Genes: ubiG (SAMN04488115_108294, A0A1H6C190)
  a 3-demethylubiquinol + S-adenosyl-L-methionine = a ubiquinol + S-adenosyl-L-homocysteine + H(+) [RHEA:44380]
  a 3-(all-trans-polyprenyl)benzene-1,2-diol + S-adenosyl-L-methionine = a 2-methoxy-6-(all-trans-polyprenyl)phenol + S-adenosyl-L-homocysteine + H(+) [RHEA:31411]
Other members. Genes: SAMN04488115_102388 (A0A1H5VPX7), SAMN04488115_105256 (A0A1H6A877), ubiV (SAMN04488115_10624, A0A1H6AN73), ubiU (SAMN04488115_10625, A0A1H6AN80), SAMN04488115_12065 (A0A1H6DBK0)
